# Hnrnpf
Organism: Mus musculus (translated from human by orthology)
Evidence: text mining, prediction, high-throughput screens or automatic expansion of pathway diagrams; not curated as such by hand
Identifier: Q9Z2X1
Protein name: Heterogeneous nuclear ribonucleoprotein F

Text-mined or predicted regulation:
Gsk3b (Glycogen synthase kinase-3 beta) acts on Hnrnpf [NetworKIN; PMID 17570479]
Mapk8 acts on Hnrnpf [NetworKIN; PMID 17570479]
Transcription factors without a cited paper, each regulates transcription of Hnrnpf: Arid2, Bhlhe40, Creb1, Creb3, Creb3l1, E2f1, Elf1, Elf5, Elk1, Etv1, Etv4, Foxj2, Gabpa, Hbp1, Hmgn3, Irf1, Irf9, Klf1, Klf13, Klf4, Klf5, Klf6, Klf9, Kmt2a, Maf, Mnt, Mxi1, Mycn, Nfyb, Nr2f2, Nrf1, Pax5, Prdm14, Smad1, Smad5, Sox9, Sp4, Srf, Stat5b, Tbp, Tcf7, Tead2, Tfdp1, Tgif2, Thap1, Usf1, Usf2, Yy1, Zbtb11, Zeb1, Zfp384, Zhx2, Znf207, Znf639 [ReMap, DoRothEA confidence D]; Cebpa, Fos, Foxa1, Gata3, Hnf4a, Mitf, Spi1, Stat1, Znf263 [PAZAR, DoRothEA confidence D]; Cebpb, Gata2, Max, Tal1 [ENCODE-proximal]; Cebpd, Maz, Rara, Zfx [HOCOMOCO, ReMap, DoRothEA confidence C]; Ctcf [ARACNe-GTEx, PAZAR, DoRothEA confidence D]; E2f4 [ARACNe-GTEx, PAZAR, ReMap, DoRothEA confidence B]; E2f6 [ENCODE-proximal, ReMap, DoRothEA confidence D]; Egr1 [ENCODE-proximal, PAZAR, ReMap, DoRothEA confidence B]; Ep300 [ENCODE-distal]; Ets1, Vdr [HOCOMOCO, PAZAR, ReMap, DoRothEA confidence B]; Foxk2, Irf2, Nfkb1, Sp1 [ARACNe-GTEx, ReMap, DoRothEA confidence C]; Myc [ARACNe-GTEx, ENCODE-proximal, ReMap, DoRothEA confidence C]; Tfap2c [HOCOMOCO, PAZAR, DoRothEA confidence C]